NAD(+) biosynthesis in Amycolatopsis alba DSM 44262

Class: Cofactor biosynthesis. Proteins placed by automatic annotation (unreviewed entries).

Sub-pathway: iminoaspartate from L-aspartate (oxidase route)
Step 1 of 1: L-aspartate oxidase (EC 1.4.3.16). Genes: CFP75_37385 (A0A229RAL6)
  L-aspartate + O2 = iminosuccinate + H2O2 [RHEA:25876]

Sub-pathway: nicotinate D-ribonucleotide from nicotinate
Step 1 of 1: nicotinate phosphoribosyltransferase (EC 6.3.4.21). Genes: CFP75_09255 (A0A229S2C3)
  5-phospho-alpha-D-ribose 1-diphosphate + nicotinate + ATP + H2O = nicotinate beta-D-ribonucleotide + ADP + phosphate + diphosphate [RHEA:36163]

Sub-pathway: quinolinate from L-kynurenine
Step 2 of 3: kynureninase (EC 3.7.1.3). Genes: CFP75_32895 (A0A229REP1)
  3-hydroxy-L-kynurenine + H2O = 3-hydroxyanthranilate + L-alanine + H(+) [RHEA:25143]
  L-kynurenine + H2O = anthranilate + L-alanine + H(+) [RHEA:16813]
Step 3 of 3: 3-hydroxyanthranilate 3,4-dioxygenase (EC 1.13.11.6). Genes: nbaC (CFP75_30945, A0A229RFC6)
  3-hydroxyanthranilate + O2 = (2Z,4Z)-2-amino-3-carboxymuconate 6-semialdehyde [RHEA:17953]

Sub-pathway: nicotinate D-ribonucleotide from quinolinate
Step 1 of 1: nicotinate-nucleotide diphosphorylase (carboxylating) (EC 2.4.2.19). Genes: CFP75_37380 (A0A229RAS4)
  nicotinate beta-D-ribonucleotide + CO2 + diphosphate = quinolinate + 5-phospho-alpha-D-ribose 1-diphosphate + 2 H(+) [RHEA:12733]

Sub-pathway: deamido-NAD(+) from nicotinate D-ribonucleotide
Step 1 of 1: nicotinate-nucleotide adenylyltransferase (EC 2.7.7.18). Genes: nadD (CFP75_11475, A0A229RZI4)
  nicotinate beta-D-ribonucleotide + ATP + H(+) = deamido-NAD(+) + diphosphate [RHEA:22860]

Sub-pathway: NAD(+) from deamido-NAD(+) (L-Gln route)
Step 1 of 1: NAD(+) synthase (glutamine-hydrolyzing) (EC 6.3.5.1). Genes: nadE (CFP75_35920, A0A229RBJ0)
  deamido-NAD(+) + L-glutamine + ATP + H2O = L-glutamate + AMP + diphosphate + NAD(+) + H(+) [RHEA:24384]

Not placed at a step:
Other members. Genes: CFP75_37390 (A0A229RAK8)
